Pathway: Toluene degradation - Aeromicrobium yanjiei
KEGG pathway aef00623
Organism: Aeromicrobium yanjiei (Prokaryotes > Bacteria > Actinomycetota > Aeromicrobium)
Projected from a reference pathway through KEGG orthologs, so not all of it need apply to this organism.
Class: Metabolism > Xenobiotics biodegradation and metabolism

Reactions:
2-Chloro-5-methylmaleylacetate => 5-Methylmaleylacetate. 2-Chloro-5-methylmaleylacetate + NADH + H+ <=> 5-Methylmaleylacetate + NAD+ + Hydrochloric acid (R09223, EC 1.3.1.32). Catalysed by maleylacetate reductase: GEV26_15510.
5-Methylmaleylacetate => 2-Methyl-3-oxoadipate. 5-Methylmaleylacetate + NADH + H+ <=> 2-Methyl-3-oxoadipate + NAD+ (R09224, EC 1.3.1.32). Catalysed by maleylacetate reductase: GEV26_15510.
